A KEGG organism pathway
Organism: Nonlabens ulvanivorans (Prokaryotes > Bacteria > Bacteroidota > Nonlabens)
The steps and any description are KEGG's general ones. This genome's genes are matched to them by orthology.
Only part of this genome's gene assignments is listed here.

[Genes]
* secA (R1T42_01570): preprotein translocase subunit SecA [K03070; EC 7.4.2.8]
* secE (R1T42_14305): preprotein translocase subunit SecE [K03073]
* secG (R1T42_09345): preprotein translocase subunit SecG [K03075]
* secY (R1T42_08310): preprotein translocase subunit SecY [K03076]
* ffh (R1T42_07810): signal recognition particle protein [K03106; EC 3.6.5.4]
* ftsY (R1T42_01235): fused signal recognition particle receptor [K03110]
* tatC (R1T42_01590): sec-independent protein translocase protein TatC [K03118]
* yajC (R1T42_00630): preprotein translocase subunit YajC [K03210]
* yidC (R1T42_06255): YidC/Oxa1 family membrane protein insertase [K03217]
* secDF (R1T42_00255): SecD/SecF fusion protein [K12257]
* R1T42_10565: TolC family protein [K12340]

The pathway described above: Bacterial secretion system - Nonlabens ulvanivorans
KEGG pathway nul03070
Class: Environmental Information Processing > Membrane transport
